Amino acid metabolism > amino acid degradation > lysine > bifunctional lysine ketoglutarate reductase and saccharopine dehydrogenase
Chenopodium quinoa, MapMan bin assignment (MapMan store resource 546)

Identifier: 4.6.4.1
Parent bin: Amino acid metabolism > amino acid degradation > lysine

Genes assigned to this bin (2):
- aur62028335-ra
- aur62025328-ra
